Serine hydroxymethyltransferase, cytosolic (Serine hydroxymethyltransferase, mel-32, UniProt Q95QX8)

Organism: Caenorhabditis elegans
EC: 2.1.2.1
Copies in the complex: 4

Function:
Interconversion of serine and glycine.

Reactions catalysed:
L-Serine + Tetrahydrofolic acid <=> Glycine + 5,10-Methylene-THF + Water
Tetrahydrofolic acid + L-Serine => 5,10-Methylene-THF + Glycine + Water